EMBL GEMs Mycobacterium chelonae CCUG 47445: Alanine and Aspartate Metabolism
Organism: Mycobacterium chelonae CCUG 47445
7 reactions and 9 genes.
The model file names no subsystems; reactions are grouped by the subsystem or pathway that their identifiers have in BiGG, VMH, KEGG or MetaCyc, so a group may be only a fragment of its pathway.

1. Alanine racemase, EC 5.1.1.1
   L-Alanine ⇌ D-Alanine  (cytosol)
   Genes: alr

2. D-Amino acid dehydrogenase, EC 1.4.99.1
   D-Alanine + FAD + H2O → FADH2 + Ammonium + Pyruvate  (cytosol)
   Genes: BB28_RS13070

3. L-alanine transaminase, EC 2.6.1.2
   2-Oxoglutarate + L-Alanine ⇌ L-Glutamate + Pyruvate  (cytosol)
   Genes: yczR

4. Aspartate transaminase, EC 2.6.1.1
   2-Oxoglutarate + L-Aspartate ⇌ L-Glutamate + Oxaloacetate  (cytosol)
   Genes: dapC or BB28_RS21710 or WP_046255492.1

5. L-asparaginase, EC 3.5.1.38
   L-Asparagine + H2O → L-Aspartate + Ammonium  (cytosol)
   Genes: WP_081252261.1

6. Asparagine synthase (glutamine-hydrolysing), EC 6.3.5.4
   L-Aspartate + ATP + L-Glutamine + H2O → AMP + L-Asparagine + L-Glutamate + H+ + Diphosphate  (cytosol)
   Genes: asnB

7. L-aspartate oxidase, EC 1.4.3.2
   L-Aspartate + H2O + O2 → Hydrogen peroxide + Ammonium + Oxaloacetate  (cytosol)
   Genes: BB28_RS13045

Genes: alr, yczR, WP_081252261.1, asnB, BB28_RS13045, dapC, BB28_RS21710, WP_046255492.1, BB28_RS13070